A KEGG organism pathway
Organism: Marinobacterium sediminicola (Prokaryotes > Bacteria > other Gammaproteobacteria > Marinobacterium)
Projected from a reference pathway through KEGG orthologs, so not all of it need apply to this organism.

Genes:
  htpG (LN244_06985): molecular chaperone HtpG [K04079]
  LN244_02695: tRNA-Met [K14230]
  LN244_02705: tRNA-Met [K14230]
  LN244_13540: tRNA-Met [K14230]
  LN244_13620: tRNA-Ile [K14230]
  LN244_14660: tRNA-Met [K14230]
  dnaK (LN244_01825): molecular chaperone DnaK [K04043]
  groL (LN244_08745): chaperonin GroEL [K04077; EC 5.6.1.7]
  groL (LN244_13240): chaperonin GroEL [K04077; EC 5.6.1.7]

The pathway described above: Integrated stress response (ISR) signaling pathway - Marinobacterium sediminicola
KEGG pathway msec04156
Class: Cellular Processes > Cell growth and death
